Organism: Haloactinospora alba. Proteins placed by automatic annotation (unreviewed entries).

Member: molybdopterin molybdotransferase (EC 2.10.1.1). Genes: FHX37_0154 (A0A543NEL1), FHX37_2110 (A0A543NJY5)
  adenylyl-molybdopterin + molybdate = Mo-molybdopterin + AMP + H(+) [RHEA:35047]
Member: GTP 3',8-cyclase (EC 4.1.99.22). Genes: moaA (FHX37_1415, A0A543NI43)
  GTP + AH2 + S-adenosyl-L-methionine = (8S)-3',8-cyclo-7,8-dihydroguanosine 5'-triphosphate + 5'-deoxyadenosine + L-methionine + A + H(+) [RHEA:49576]
Member: cyclic pyranopterin monophosphate synthase (EC 4.6.1.17). Genes: moaC (FHX37_0155, A0A543NEN1)
  (8S)-3',8-cyclo-7,8-dihydroguanosine 5'-triphosphate = cyclic pyranopterin phosphate + diphosphate [RHEA:49580]

Pathway: molybdopterin biosynthesis (cofactor biosynthesis) in Haloactinospora alba.
